Organism: Magnolia biondii
Source: MapMan bin assignment (PLAZA 5.0)

Genes assigned to this bin (1):
- MBI02_g10704_MAGBIO

MapMan bin: Carbohydrate metabolism > starch metabolism > degradation > hydrolysis and phosphorolysis > starch-debranching activities > isoamylase (ISA3)
Identifier: 3.2.3.3.2.1
Parent bin: Carbohydrate metabolism > starch metabolism > degradation > hydrolysis and phosphorolysis > starch-debranching activities
